A KEGG organism pathway
Organism: Dermabacter vaginalis (Prokaryotes > Bacteria > Actinomycetota > Dermabacter)
Projected from a reference pathway through KEGG orthologs, so not all of it need apply to this organism.
Only part of this genome's gene assignments is listed here.

Genes:
DAD186_13520: phospho-N-acetylmuramoyl-pentapeptide-transferase [K02851; EC 2.7.8.33, 2.7.8.35]

Name of this pathway: Exopolysaccharide biosynthesis - Dermabacter vaginalis
KEGG pathway dva00543
Class: Metabolism > Glycan biosynthesis and metabolism
